XMP biosynthesis via de novo pathway in Thamnophis sirtalis

Class: Purine metabolism. Proteins placed by automatic annotation (unreviewed entries).

Sub-pathway: XMP from IMP
Step 1 of 1: IMP dehydrogenase (EC 1.1.1.205). Genes: IMPDH2 (A0A6I9XY50), IMPDH1 (A0A6I9Z6S9)
  IMP + NAD(+) + H2O = XMP + NADH + H(+) [RHEA:11708]
